Organism: Porphyromonas gingivalis W83, genome GCF_000007585.1 (Bacteroidota); 5 of 8 orthologous groups of one pathway present.

- PdxB, 4-phosphoerythronate dehydrogenase (COG1052; EC 1.1.1.290): PG_RS05265 (WP_005874453.1, 317 aa), PG_RS09635 (WP_005874976.1, 319 aa)
  4-phospho-D-erythronate + NAD(+) = (R)-3-hydroxy-2-oxo-4-phosphooxybutanoate + NADH + H(+)
- dxs, Deoxyxylulose-5-phosphate synthase (COG1154; EC 2.2.1.7): PG_RS09855 (WP_005874298.1, 634 aa)
  D-glyceraldehyde 3-phosphate + pyruvate + H(+) = 1-deoxy-D-xylulose 5-phosphate + CO2
- pdxA, 4-hydroxy-L-threonine phosphate dehydrogenase PdxA (COG1995; EC 1.1.1.262): PG_RS09140 (WP_005874704.1, 365 aa)
  4-(phosphooxy)-L-threonine + NAD(+) = 3-amino-2-oxopropyl phosphate + CO2 + NADH
- pdxJ, Pyridoxine 5'-phosphate synthase PdxJ (COG0854; EC 2.6.99.2): PG_RS02785 (WP_005874515.1, 238 aa)
  3-amino-2-oxopropyl phosphate + 1-deoxy-D-xylulose 5-phosphate = pyridoxine 5'-phosphate + phosphate + 2 H2O + H(+)
- pdxH, Pyridoxine/pyridoxamine 5'-phosphate oxidase (COG0259; EC 1.4.3.5): PG_RS07545 (WP_005875456.1, 214 aa)
  (1) pyridoxamine 5'-phosphate + O2 + H2O = pyridoxal 5'-phosphate + H2O2 + NH4(+). (2) pyridoxine 5'-phosphate + O2 = pyridoxal 5'-phosphate + H2O2
Not found in this genome: pdxK (COG2240), SNZ1 (COG0214), SNZ2 (COG0311)

Pathway or system: Pyridoxal phosphate biosynthesis.
